Xylan Metabolism in Salinimonas chungwhensis DSM 16280
Subsystem of EMBL GEMs Salinimonas chungwhensis DSM 16280, a genome-scale metabolic model of Salinimonas chungwhensis DSM 16280. It holds 6 reactions and 5 genes.
The model file names no subsystems; reactions are grouped by the subsystem or pathway that their identifiers have in BiGG, VMH, KEGG or MetaCyc, so a group may be only a fragment of its pathway.

reaction | equation | compartment | EC | gene rule | PMID
GLCURS1: Alpha-glucuronidase, de-branching xylan | H2O + Xylan (4 backbone units, 1 glcur side chain) <-> D-Glucuronate + Xylotetraose | cytosol | - | WP_018984143.1 | -
XYLOS1: Exo-xylosidase | 3 H2O + Xylotetraose <-> 4 D-Xylose | cytosol | - | WP_018983626.1 or WP_018984256.1 | -
XYLOS2: Exo-xylosidase | 2 H2O + Xylotriose <-> 3 D-Xylose | cytosol | - | WP_018983626.1 or WP_018984256.1 | -
XYLOS3: Exo-xylosidase | H2O + Xylobiose <-> 2 D-Xylose | cytosol | - | WP_018983626.1 or WP_018984256.1 | -
XYL2e: Xylanase (endo-acting) (extracellular) | H2O + Xylan (12 backbone units, 3 glcur side chain) -> Xylan (4 backbone units, 1 glcur side chain) + Xylan (8 backbone units, 2 glcur side chain) | extracellular space | - | WP_018982439.1 or WP_018984287.1 | -
XYLe: Xylanase (endo-acting) (extracellular) | H2O + Xylan (8 backbone units, 2 glcur side chain) -> 2 Xylan (4 backbone units, 1 glcur side chain) | extracellular space | - | WP_018982439.1 or WP_018984287.1 | -

Genes: WP_018984143.1, WP_018982439.1, WP_018984287.1, WP_018983626.1, WP_018984256.1